beta-Lactam resistance - Candidatus Enterococcus clewellii 9E7_DIV0242
KEGG pathway eclw01501
Organism: Candidatus Enterococcus clewellii 9E7_DIV0242 (Prokaryotes > Bacteria > Bacilli > Lactobacillales)
Genes are placed on KEGG's reference pathway by orthology. The organism may not use every step.
Only part of this genome's gene assignments is listed here.
Class: Human Diseases > Drug resistance: antimicrobial

The beta-lactam antibiotics are the most widely used group of antibiotics, which exert their effect by interfering with the structural crosslinking of peptidoglycans in bacterial cell walls. Over the past decades, a rapid increase in the number of beta-lactam-resistant clinical isolates is observed. Bacterial resistance to beta-lactam antibiotics can be achieved by any of the following strategies: producing inactivating enzymes called beta-lactamases, altering the beta-lactam targets of penicillin-binding proteins (PBPs), reducing transport of beta-lactams into the periplasmic space via changes in porins, and using the mechanisms for exclusion of beta-lactams by way of efflux pumps. Resistance may result from intrinsic properties of organisms, through gene mutations, and through plasmid- and transposon-specified genes.

Interactions and regulation (reference wiring, genes placed by orthology)
* Key: -> activation, -| inhibition, => induced expression, =| repressed expression, --- binding, -+- dissociation, ..> indirect effect, -/- lost interaction, ... state change.
* beta-Lactam antibiotics -> A5888_001703 [oppD]/A5888_001702 [oppF] (indirect effect)

Genes
* A5888_001702: peptide ABC transporter ATP-binding protein [K10823]
* A5888_001703: peptide ABC transporter ATP-binding protein [K15583]
